Pathway: Purine metabolism - Corynebacterium coyleae
KEGG pathway ccoy00230
Organism: Corynebacterium coyleae (Prokaryotes > Bacteria > Actinomycetota > Corynebacterium)
The steps and any description are KEGG's general ones. This genome's genes are matched to them by orthology.
Class: Metabolism > Nucleotide metabolism

## De novo purine biosynthesis, PRPP + glutamine => IMP (module M00048, complete in this genome)
(1) 5-Phospho-alpha-D-ribose 1-diphosphate + L-Glutamine => 5-Phosphoribosylamine. 5-Phosphoribosylamine + Diphosphate + L-Glutamate <=> L-Glutamine + 5-Phospho-alpha-D-ribose 1-diphosphate + H2O (R01072, EC 2.4.2.14). Catalysed by amidophosphoribosyltransferase: purF (CCOY_10035).
(2) 5-Phosphoribosylamine => 5'-Phosphoribosylglycinamide. ATP + 5-Phosphoribosylamine + Glycine <=> ADP + Orthophosphate + 5'-Phosphoribosylglycinamide (R04144, EC 6.3.4.13). Catalysed by phosphoribosylamine---glycine ligase: purD (CCOY_10110).
(3) 5'-Phosphoribosylglycinamide => 5'-Phosphoribosyl-N-formylglycinamide. 10-Formyltetrahydrofolate + 5'-Phosphoribosylglycinamide <=> Tetrahydrofolate + 5'-Phosphoribosyl-N-formylglycinamide (R04325, EC 2.1.2.2). Catalysed by phosphoribosylglycinamide formyltransferase 1: purN (CCOY_03985). Alternatively: Formate + ATP + 5'-Phosphoribosylglycinamide <=> ADP + Orthophosphate + 5'-Phosphoribosyl-N-formylglycinamide (R06974, EC 6.3.1.21). Catalysed by phosphoribosylglycinamide formyltransferase 2: purT (CCOY_10580).
(4) 5'-Phosphoribosyl-N-formylglycinamide => 2-(Formamido)-N1-(5'-phosphoribosyl)acetamidine. ATP + 5'-Phosphoribosyl-N-formylglycinamide + L-Glutamine + H2O <=> ADP + Orthophosphate + 2-(Formamido)-N1-(5'-phosphoribosyl)acetamidine + L-Glutamate (R04463, EC 6.3.5.3). Catalysed by phosphoribosylformylglycinamidine synthase subunit PurS: CCOY_10060; phosphoribosylformylglycinamidine synthase subunit PurQ / glutaminase: purQ (CCOY_10055); phosphoribosylformylglycinamidine synthase subunit PurL: purL (CCOY_10050).
(5) 2-(Formamido)-N1-(5'-phosphoribosyl)acetamidine => Aminoimidazole ribotide. ATP + 2-(Formamido)-N1-(5'-phosphoribosyl)acetamidine <=> ADP + Orthophosphate + Aminoimidazole ribotide (R04208, EC 6.3.3.1). Catalysed by phosphoribosylformylglycinamidine cyclo-ligase: purM (CCOY_10030).
(6) Aminoimidazole ribotide => 5-Carboxyamino-1-(5-phospho-D-ribosyl)imidazole. ATP + Aminoimidazole ribotide + HCO3- <=> ADP + Orthophosphate + 5-Carboxyamino-1-(5-phospho-D-ribosyl)imidazole (R07404, EC 6.3.4.18). Catalysed by 5-(carboxyamino)imidazole ribonucleotide synthase: purK (CCOY_02785).
(7) 5-Carboxyamino-1-(5-phospho-D-ribosyl)imidazole <=> 1-(5-Phospho-D-ribosyl)-5-amino-4-imidazolecarboxylate (R07405, EC 5.4.99.18). Catalysed by 5-(carboxyamino)imidazole ribonucleotide mutase: purE (CCOY_02790).
(8) 1-(5-Phospho-D-ribosyl)-5-amino-4-imidazolecarboxylate <=> 1-(5'-Phosphoribosyl)-5-amino-4-(N-succinocarboxamide)-imidazole. ATP + 1-(5-Phospho-D-ribosyl)-5-amino-4-imidazolecarboxylate + L-Aspartate <=> ADP + Orthophosphate + 1-(5'-Phosphoribosyl)-5-amino-4-(N-succinocarboxamide)-imidazole (R04591, EC 6.3.2.6). Catalysed by phosphoribosylaminoimidazole-succinocarboxamide synthase: purC (CCOY_10095).
(9) 1-(5'-Phosphoribosyl)-5-amino-4-(N-succinocarboxamide)-imidazole <=> 1-(5'-Phosphoribosyl)-5-amino-4-imidazolecarboxamide. 1-(5'-Phosphoribosyl)-5-amino-4-(N-succinocarboxamide)-imidazole <=> Fumarate + 1-(5'-Phosphoribosyl)-5-amino-4-imidazolecarboxamide (R04559, EC 4.3.2.2). Catalysed by adenylosuccinate lyase: purB (CCOY_10105).
(10) 1-(5'-Phosphoribosyl)-5-amino-4-imidazolecarboxamide => 1-(5'-Phosphoribosyl)-5-formamido-4-imidazolecarboxamide. 10-Formyltetrahydrofolate + 1-(5'-Phosphoribosyl)-5-amino-4-imidazolecarboxamide <=> Tetrahydrofolate + 1-(5'-Phosphoribosyl)-5-formamido-4-imidazolecarboxamide (R04560, EC 2.1.2.3). Catalysed by phosphoribosylaminoimidazolecarboxamide formyltransferase / IMP cyclohydrolase: purH (CCOY_03990).
(11) 1-(5'-Phosphoribosyl)-5-formamido-4-imidazolecarboxamide <=> IMP. IMP + H2O <=> 1-(5'-Phosphoribosyl)-5-formamido-4-imidazolecarboxamide (R01127, EC 3.5.4.10). Catalysed by phosphoribosylaminoimidazolecarboxamide formyltransferase / IMP cyclohydrolase: purH.

## Guanine ribonucleotide biosynthesis, IMP => GDP,GTP (module M00050, complete in this genome)
(1) IMP => Xanthosine 5'-phosphate. IMP + NAD+ + H2O <=> Xanthosine 5'-phosphate + NADH + H+ (R01130, EC 1.1.1.205). Catalysed by IMP dehydrogenase: guaB (CCOY_02315), CCOY_02320.
(2) Xanthosine 5'-phosphate => GMP. ATP + Xanthosine 5'-phosphate + Ammonia <=> AMP + Diphosphate + GMP (R01230, EC 6.3.5.2). Catalysed by GMP synthase (glutamine-hydrolysing): guaA1 (CCOY_02335), CCOY_06600. Alternatively: ATP + Xanthosine 5'-phosphate + L-Glutamine + H2O <=> AMP + Diphosphate + GMP + L-Glutamate (R01231, EC 6.3.5.2). Catalysed by GMP synthase (glutamine-hydrolysing): guaA1, CCOY_06600.
(3) GMP <=> GDP. ATP + GMP <=> ADP + GDP (R00332, EC 2.7.4.8). Catalysed by guanylate kinase: gmk (CCOY_06870).
(4) GDP <=> GTP. ATP + GDP <=> ADP + GTP (R00330, EC 2.7.4.6). Catalysed by nucleoside-diphosphate kinase: ndk (CCOY_09330).

## Adenine ribonucleotide biosynthesis, IMP => ADP,ATP (module M00049, complete in this genome)
(1) IMP => N6-(1,2-Dicarboxyethyl)-AMP. GTP + IMP + L-Aspartate <=> GDP + Orthophosphate + N6-(1,2-Dicarboxyethyl)-AMP (R01135, EC 6.3.4.4). Catalysed by adenylosuccinate synthase: purA (CCOY_10640).
(2) N6-(1,2-Dicarboxyethyl)-AMP => AMP. N6-(1,2-Dicarboxyethyl)-AMP <=> Fumarate + AMP (R01083, EC 4.3.2.2). Catalysed by adenylosuccinate lyase: purB.
(3) AMP <=> ADP. ATP + AMP <=> 2 ADP (R00127, EC 2.7.4.3). Catalysed by adenylate kinase: adk (CCOY_02120).
(4) ADP <=> ATP. ATP + NDP <=> ADP + Nucleoside triphosphate (R00331, EC 2.7.4.6). Catalysed by nucleoside-diphosphate kinase: ndk.

## Deoxyribonucleotide biosynthesis, ADP/GDP/CDP/UDP => dATP/dGTP/dCTP/dUTP (module M00053, complete in this genome)
(1) ADP => dADP. dADP + Thioredoxin disulfide + H2O <=> Thioredoxin + ADP (R02017, EC 1.17.4.1). Catalysed by ribonucleoside-diphosphate reductase alpha chain: nrdE1 (CCOY_03250), nrdE2 (CCOY_09760); ribonucleoside-diphosphate reductase beta chain: nrdF1 (CCOY_03255), nrdF2 (CCOY_09750).
(2) dADP <=> dATP. ATP + dADP <=> ADP + dATP (R01137, EC 2.7.4.6). Catalysed by nucleoside-diphosphate kinase: ndk.
(3) New starting compound: GDP => dGDP. dGDP + Thioredoxin disulfide + H2O <=> GDP + Thioredoxin (R02019, EC 1.17.4.1). Catalysed by ribonucleoside-diphosphate reductase alpha chain: nrdE1, nrdE2; ribonucleoside-diphosphate reductase beta chain: nrdF1, nrdF2.
(4) dGDP <=> dGTP. ATP + dGDP <=> ADP + dGTP (R01857, EC 2.7.4.6). Catalysed by nucleoside-diphosphate kinase: ndk.
(5) New starting compound: CDP => dCDP. dCDP + Thioredoxin disulfide + H2O <=> Thioredoxin + CDP (R02024, EC 1.17.4.1). Catalysed by ribonucleoside-diphosphate reductase alpha chain: nrdE1, nrdE2; ribonucleoside-diphosphate reductase beta chain: nrdF1, nrdF2.
(6) dCDP => dCTP. ATP + dCDP <=> ADP + dCTP (R02326, EC 2.7.4.6). Catalysed by nucleoside-diphosphate kinase: ndk.
(7) New starting compound: UDP => dUDP. dUDP + Thioredoxin disulfide + H2O <=> Thioredoxin + UDP (R02018, EC 1.17.4.1). Catalysed by ribonucleoside-diphosphate reductase alpha chain: nrdE1, nrdE2; ribonucleoside-diphosphate reductase beta chain: nrdF1, nrdF2.
(8) dUDP => dUTP. ATP + dUDP <=> ADP + dUTP (R02331, EC 2.7.4.6). Catalysed by nucleoside-diphosphate kinase: ndk.

## Adenine ribonucleotide degradation, AMP => Urate (module M00958, partly present)
(1) AMP => IMP. Reaction R00181. No gene is listed for this step.
(2) IMP => Inosine. IMP + H2O <=> Inosine + Orthophosphate (R01126, EC 3.1.3.5). Catalysed by 5'-nucleotidase: nagD (CCOY_08650).
(3) From the substrate of step 1: AMP => Adenosine. AMP + H2O <=> Adenosine + Orthophosphate (R00183, EC 3.1.3.5). Catalysed by 5'-nucleotidase: nagD.
(4) Adenosine => Inosine. Adenosine + H2O <=> Inosine + Ammonia (R01560, EC 3.5.4.4). Catalysed by purine-nucleoside/S-methyl-5'-thioadenosine phosphorylase / adenosine deaminase: yfiH (CCOY_08185).
(5) Inosine <=> Hypoxanthine. Inosine + Orthophosphate <=> Hypoxanthine + alpha-D-Ribose 1-phosphate (R01863, EC 2.4.2.1). Catalysed by purine-nucleoside/S-methyl-5'-thioadenosine phosphorylase / adenosine deaminase: yfiH.
(6) Hypoxanthine => Xanthine. Reaction R01768 or R01769. No gene is listed for this step.
(7) Xanthine => Urate. Reaction R02103 or R02107. No gene is listed for this step.

## Guanine ribonucleotide degradation, GMP => Urate (module M00959, partly present)
(1) GMP => Guanosine. GMP + H2O <=> Guanosine + Orthophosphate (R01227, EC 3.1.3.5). Catalysed by 5'-nucleotidase: nagD.
(2) Guanosine <=> Guanine. Guanosine + Orthophosphate <=> Guanine + alpha-D-Ribose 1-phosphate (R02147, EC 2.4.2.1). Catalysed by purine-nucleoside/S-methyl-5'-thioadenosine phosphorylase / adenosine deaminase: yfiH.
(3) Guanine => Xanthine. Reaction R01676. No gene is listed for this step.
(4) Xanthine => Urate. Reaction R02103 or R02107. No gene is listed for this step.

## Further reactions
* D-Ribose 5-phosphate => 5-Phospho-alpha-D-ribose 1-diphosphate. ATP + D-Ribose 5-phosphate <=> AMP + 5-Phospho-alpha-D-ribose 1-diphosphate (R01049, EC 2.7.6.1). Catalysed by ribose-phosphate pyrophosphokinase: prs (CCOY_04425).
* 1-(5'-Phosphoribosyl)-5-amino-4-imidazolecarboxamide <=> 5-Amino-4-imidazolecarboxyamide. 1-(5'-Phosphoribosyl)-5-amino-4-imidazolecarboxamide + Diphosphate <=> 5-Amino-4-imidazolecarboxyamide + 5-Phospho-alpha-D-ribose 1-diphosphate (R04378, EC 2.4.2.7). Catalysed by adenine phosphoribosyltransferase: apt (CCOY_07040).
* AMP => Adenine. AMP + H2O <=> Adenine + D-Ribose 5-phosphate (R00182, EC 3.2.2.4). Catalysed by AMP nucleosidase: amn (CCOY_00280).
* Hypoxanthine => IMP. IMP + Diphosphate <=> Hypoxanthine + 5-Phospho-alpha-D-ribose 1-diphosphate (R01132, EC 2.4.2.8). Catalysed by hypoxanthine phosphoribosyltransferase: hpt (CCOY_10315).
* dAMP <=> dADP. ATP + dAMP <=> ADP + dADP (R01547, EC 2.7.4.3). Catalysed by adenylate kinase: adk.
* dAMP <=> Deoxyadenosine. dAMP + H2O <=> Deoxyadenosine + Orthophosphate (R02088, EC 3.1.3.5). Catalysed by 5'-nucleotidase: nagD.
* AMP <=> Adenine. AMP + Diphosphate <=> Adenine + 5-Phospho-alpha-D-ribose 1-diphosphate (R00190, EC 2.4.2.7). Catalysed by adenine phosphoribosyltransferase: apt.
* Inosine => Hypoxanthine. Inosine + H2O <=> Hypoxanthine + D-Ribose (R01770, EC 3.2.2.1, 3.2.2.2). Catalysed by purine nucleosidase: rihA1 (CCOY_05080); inosine/uridine nucleosidase: rihB (CCOY_08675).
* Adenosine => Adenine. Adenosine + H2O <=> Adenine + D-Ribose (R01245, EC 3.2.2.1). Catalysed by purine nucleosidase: rihA1.
* Adenosine <=> Adenine. Adenosine + Orthophosphate <=> Adenine + alpha-D-Ribose 1-phosphate (R01561, EC 2.4.2.1). Catalysed by purine-nucleoside/S-methyl-5'-thioadenosine phosphorylase / adenosine deaminase: yfiH.
* Xanthine => Xanthosine 5'-phosphate. Xanthosine 5'-phosphate + Diphosphate <=> Xanthine + 5-Phospho-alpha-D-ribose 1-diphosphate (R02142, EC 2.4.2.8). Catalysed by hypoxanthine phosphoribosyltransferase: hpt.
* Xanthosine 5'-phosphate => Xanthosine. Xanthosine 5'-phosphate + H2O <=> Xanthosine + Orthophosphate (R02719, EC 3.1.3.5). Catalysed by 5'-nucleotidase: nagD.
* Xanthosine => Xanthine. Xanthosine + H2O <=> Xanthine + D-Ribose (R02143, EC 3.2.2.1). Catalysed by purine nucleosidase: rihA1.
* ADP => P1,P4-Bis(5'-adenosyl)tetraphosphate. ADP + ATP <=> Orthophosphate + P1,P4-Bis(5'-adenosyl)tetraphosphate (R00126, EC 2.7.7.53). Catalysed by ATP adenylyltransferase: CCOY_07105.
* ATP => 3',5'-Cyclic AMP. ATP <=> 3',5'-Cyclic AMP + Diphosphate (R00089, EC 4.6.1.1). Catalysed by adenylate cyclase: cyaB (CCOY_00950).
* Guanosine => Guanine. Guanosine + H2O <=> Guanine + D-Ribose (R01677, EC 3.2.2.1). Catalysed by purine nucleosidase: rihA1.
* Guanine => GMP. GMP + Diphosphate <=> Guanine + 5-Phospho-alpha-D-ribose 1-diphosphate (R01229, EC 2.4.2.8). Catalysed by hypoxanthine phosphoribosyltransferase: hpt.
* dGTP => dGMP. dGTP + H2O <=> dGMP + Diphosphate (R01855, EC 3.6.1.-). Catalysed by XTP/dITP diphosphohydrolase: CCOY_09685.
* dGMP <=> Deoxyguanosine. dGMP + H2O <=> Deoxyguanosine + Orthophosphate (R01968, EC 3.1.3.5). Catalysed by 5'-nucleotidase: nagD.
* dGMP <=> dGDP. ATP + dGMP <=> ADP + dGDP (R02090, EC 2.7.4.8). Catalysed by guanylate kinase: gmk.
* N6-Succino-2-amino-2'-deoxyadenylate => dZMP. N6-Succino-2-amino-2'-deoxyadenylate <=> dZMP + Fumarate (R12851, EC 4.3.2.2). Catalysed by adenylosuccinate lyase: purB.
* dZMP => dZDP. dZMP + ATP <=> dZDP + ADP (R12852, EC 2.7.4.8). Catalysed by guanylate kinase: gmk.
* dZDP => dZTP. dZDP + ATP <=> dZTP + ADP (R12853, EC 2.7.4.6). Catalysed by nucleoside-diphosphate kinase: ndk.
* dGTP => Deoxyguanosine. dGTP + H2O <=> Deoxyguanosine + Triphosphate (R01856, EC 3.1.5.1). Catalysed by dGTPase: dgt (CCOY_09010).
* GTP => Guanosine 3'-diphosphate 5'-triphosphate. ATP + GTP <=> AMP + Guanosine 3'-diphosphate 5'-triphosphate (R00429, EC 2.7.6.5). Catalysed by GTP diphosphokinase / guanosine-3',5'-bis(diphosphate) 3'-diphosphatase: relA (CCOY_07035).
* Guanosine 3'-diphosphate 5'-triphosphate <=> Guanosine 3',5'-bis(diphosphate). Guanosine 3'-diphosphate 5'-triphosphate + H2O <=> Guanosine 3',5'-bis(diphosphate) + Orthophosphate (R03409, EC 3.6.1.11, 3.6.1.40). Catalysed by exopolyphosphatase / guanosine-5'-triphosphate,3'-diphosphate pyrophosphatase: ppx (CCOY_01170), gppA (CCOY_08910).
* Guanosine 3',5'-bis(diphosphate) <=> GDP. Guanosine 3',5'-bis(diphosphate) + H2O <=> GDP + Diphosphate (R00336, EC 3.1.7.2). Catalysed by GTP diphosphokinase / guanosine-3',5'-bis(diphosphate) 3'-diphosphatase: relA.
* GTP => 3',5'-Cyclic GMP. GTP <=> 3',5'-Cyclic GMP + Diphosphate (R00434, EC 4.6.1.1). Catalysed by adenylate cyclase: cyaB.
* IDP <=> ITP. ATP + IDP <=> ADP + ITP (R00722, EC 2.7.4.6). Catalysed by nucleoside-diphosphate kinase: ndk.
* ITP => IMP. ITP + H2O <=> IMP + Diphosphate (R00720, EC 3.6.1.66). Catalysed by XTP/dITP diphosphohydrolase: CCOY_09685.
* alpha-D-Ribose 1-phosphate <=> D-Ribose 5-phosphate (R01057, EC 5.4.2.2). Catalysed by phosphoglucomutase: pgm (CCOY_09825).
* XTP => Xanthosine 5'-phosphate. XTP + H2O <=> Xanthosine 5'-phosphate + Diphosphate (R02720, EC 3.6.1.66). Catalysed by XTP/dITP diphosphohydrolase: CCOY_09685.
* dIDP <=> dITP. ATP + dIDP <=> ADP + dITP (R03530, EC 2.7.4.6). Catalysed by nucleoside-diphosphate kinase: ndk.
* dITP => 2'-Deoxyinosine 5'-phosphate. dITP + H2O <=> 2'-Deoxyinosine 5'-phosphate + Diphosphate (R03531, EC 3.6.1.66). Catalysed by XTP/dITP diphosphohydrolase: CCOY_09685.
* Sulfate => Adenylyl sulfate. ATP + Sulfate <=> Diphosphate + Adenylyl sulfate (R00529, EC 2.7.7.4). Catalysed by sulfate adenylyltransferase subunit 1: cysNC (CCOY_10865); sulfate adenylyltransferase subunit 2: cysD (CCOY_10870).
* Adenylyl sulfate => P1,P4-Bis(5'-adenosyl)tetraphosphate. Adenylyl sulfate + ATP <=> Sulfate + P1,P4-Bis(5'-adenosyl)tetraphosphate (R01618, EC 2.7.7.53). Catalysed by ATP adenylyltransferase: CCOY_07105.

## Modules complete in this genome
* De novo purine biosynthesis, PRPP + glutamine => IMP (M00048)
* Adenine ribonucleotide biosynthesis, IMP => ADP,ATP (M00049)
* Guanine ribonucleotide biosynthesis, IMP => GDP,GTP (M00050)
* Deoxyribonucleotide biosynthesis, ADP/GDP/CDP/UDP => dATP/dGTP/dCTP/dUTP (M00053)
* PRPP biosynthesis, ribose-5P => PRPP (M00005)
